Organism: Ursus maritimus. Proteins placed by automatic annotation (unreviewed entries).

Member: phosphoenolpyruvate carboxykinase (GTP) (EC 4.1.1.32). Genes: PCK1 (A0A384CSB4), PCK2 (A0A8M1EZX3)
  oxaloacetate + GTP = phosphoenolpyruvate + GDP + CO2 [RHEA:10388]
  L-seryl-[protein] + GTP = O-phospho-L-seryl-[protein] + GDP + H(+) [RHEA:64020]
Member: fructose-bisphosphatase (EC 3.1.3.11). Genes: FBP1 (A0A384DSM2), FBP2 (A0A384DSN9)
  beta-D-fructose 1,6-bisphosphate + H2O = beta-D-fructose 6-phosphate + phosphate [RHEA:11064]
Member: glucose-6-phosphatase (EC 3.1.3.9). Genes: G6PC2 (A0A384BRU9), G6PC1 (A0A384CXH2)
  D-glucose 6-phosphate + H2O = D-glucose + phosphate [RHEA:16689]
Member: triose-phosphate isomerase (EC 5.3.1.1); methylglyoxal synthase (EC 4.2.3.3). Genes: TPI1 (A0A8M1GQR3)
  D-glyceraldehyde 3-phosphate = dihydroxyacetone phosphate [RHEA:18585]
  dihydroxyacetone phosphate = methylglyoxal + phosphate [RHEA:17937]
Member: pyruvate carboxylase (EC 6.4.1.1). Genes: PC (A0A384DJP5)
  hydrogencarbonate + pyruvate + ATP = oxaloacetate + ADP + phosphate + H(+) [RHEA:20844]
Other members. Genes: G6PC3 (A0A384CA50), PCK2 (A0A384DJN4)

Pathway: gluconeogenesis (carbohydrate biosynthesis) in Ursus maritimus.
